Coenzyme metabolism > biotin biosynthesis
Carica papaya, MapMan bin assignment (PLAZA 5.0)

Identifier: 7.6
Parent bin: Coenzyme metabolism
Child terms with annotated genes: Coenzyme metabolism > biotin biosynthesis > 7-keto-8-aminopelargonic acid (KAPA) synthase (2); Coenzyme metabolism > biotin biosynthesis > bifunctional diaminopelargonic acid (DAPA) aminotransferase and dethiobiotin synthetase (1); Coenzyme metabolism > biotin biosynthesis > biotin synthase (1); Coenzyme metabolism > biotin biosynthesis > biotin:protein ligase (1)

Coenzyme metabolism > biotin biosynthesis > 7-keto-8-aminopelargonic acid (KAPA) synthase (2):
Cpa.g.sc13.277 Cpa.g.sc13.280

Coenzyme metabolism > biotin biosynthesis > bifunctional diaminopelargonic acid (DAPA) aminotransferase and dethiobiotin synthetase (1):
Cpa.g.sc95.64

Coenzyme metabolism > biotin biosynthesis > biotin synthase (1):
- Cpa.g.sc71.17

Coenzyme metabolism > biotin biosynthesis > biotin:protein ligase (1):
- Cpa.g.sc36.9
